# snap_masked-scaffold1587-abinit-gene-1.12 targets

Organism: Eragrostis tef
Source: PlantRegMap
Method: promoter motif matches that lie in conserved elements or pass the FunTFBS conservation filter

Targets with a functional binding site (FunTFBS) (53):
augustus_masked-scaffold3286-abinit-gene-0.12 augustus_masked-scaffold5383-abinit-gene-0.2 augustus_masked-scaffold8018-abinit-gene-0.7 maker-scaffold11185-augustus-gene-0.23 maker-scaffold1156-augustus-gene-2.30 maker-scaffold11778-augustus-gene-0.18 maker-scaffold118-snap-gene-1.60 maker-scaffold11926-snap-gene-0.29 maker-scaffold126-augustus-gene-0.28 maker-scaffold12667-snap-gene-0.45 maker-scaffold1515-snap-gene-1.22 maker-scaffold1740-augustus-gene-0.29 maker-scaffold203-snap-gene-1.35 maker-scaffold2175-augustus-gene-0.37 maker-scaffold2418-snap-gene-0.36 maker-scaffold2476-augustus-gene-0.36 maker-scaffold2816-snap-gene-0.40 maker-scaffold2847-snap-gene-2.45 maker-scaffold2929-augustus-gene-0.37 maker-scaffold3004-augustus-gene-0.36 maker-scaffold309-snap-gene-0.26 maker-scaffold324-augustus-gene-2.27 maker-scaffold3286-augustus-gene-0.35 maker-scaffold3541-augustus-gene-0.43 maker-scaffold3654-snap-gene-1.45
maker-scaffold371-augustus-gene-0.37 maker-scaffold4004-snap-gene-0.13 maker-scaffold4194-augustus-gene-2.30 maker-scaffold430-augustus-gene-0.40 maker-scaffold440-augustus-gene-0.22 maker-scaffold4414-snap-gene-1.5 maker-scaffold4589-snap-gene-1.34 maker-scaffold4610-augustus-gene-0.44 maker-scaffold4897-snap-gene-0.26 maker-scaffold499-augustus-gene-0.22 maker-scaffold5675-augustus-gene-1.15 maker-scaffold5731-augustus-gene-0.38 maker-scaffold5977-augustus-gene-0.27 maker-scaffold6040-snap-gene-1.43 maker-scaffold620-snap-gene-1.15 maker-scaffold6217-augustus-gene-0.19 maker-scaffold6229-snap-gene-0.67 maker-scaffold624-snap-gene-0.46 maker-scaffold6533-snap-gene-0.52 maker-scaffold6736-snap-gene-0.25 maker-scaffold682-snap-gene-0.55 maker-scaffold82-snap-gene-1.28 maker-scaffold8939-augustus-gene-0.18 maker-scaffold8973-augustus-gene-0.28 maker-scaffold942-snap-gene-2.43
maker-scaffold944-augustus-gene-1.38 snap_masked-scaffold1215-abinit-gene-0.27 snap_masked-scaffold383-abinit-gene-0.11

Targets with a motif in a conserved element (51):
augustus_masked-scaffold1022-abinit-gene-0.1, augustus_masked-scaffold14922-abinit-gene-0.0, augustus_masked-scaffold1860-abinit-gene-0.5, augustus_masked-scaffold3929-abinit-gene-0.7, augustus_masked-scaffold7258-abinit-gene-0.9, augustus_masked-scaffold7456-abinit-gene-0.1, maker-scaffold106-augustus-gene-1.26, maker-scaffold1064-augustus-gene-3.15, maker-scaffold11034-snap-gene-0.43, maker-scaffold11212-snap-gene-0.29, maker-scaffold11719-snap-gene-0.19, maker-scaffold1224-snap-gene-1.24, maker-scaffold1834-augustus-gene-0.42, maker-scaffold1846-augustus-gene-0.44, maker-scaffold1993-augustus-gene-0.31, maker-scaffold2045-snap-gene-1.33, maker-scaffold2048-augustus-gene-0.31, maker-scaffold2491-snap-gene-0.45, maker-scaffold2585-snap-gene-0.46, maker-scaffold2625-augustus-gene-0.32, maker-scaffold2729-snap-gene-0.43, maker-scaffold2788-snap-gene-1.48, maker-scaffold2913-augustus-gene-3.34, maker-scaffold3064-snap-gene-0.23, maker-scaffold3092-snap-gene-0.45,
maker-scaffold3116-augustus-gene-0.28, maker-scaffold3494-augustus-gene-0.18, maker-scaffold4380-snap-gene-1.44, maker-scaffold4426-augustus-gene-0.19, maker-scaffold4658-snap-gene-0.20, maker-scaffold4692-snap-gene-0.34, maker-scaffold4696-augustus-gene-1.40, maker-scaffold489-augustus-gene-2.51, maker-scaffold5089-augustus-gene-0.34, maker-scaffold5233-snap-gene-0.34, maker-scaffold5387-augustus-gene-0.17, maker-scaffold6857-snap-gene-0.35, maker-scaffold7009-snap-gene-1.42, maker-scaffold711-augustus-gene-0.34, maker-scaffold7587-augustus-gene-0.25, maker-scaffold832-snap-gene-1.26, maker-scaffold8463-augustus-gene-0.48, maker-scaffold906-augustus-gene-0.38, maker-scaffold929-snap-gene-0.24, maker-scaffold9510-augustus-gene-0.5, maker-scaffold9608-snap-gene-0.32, maker-scaffold984-snap-gene-1.45, snap_masked-scaffold1429-abinit-gene-2.24, snap_masked-scaffold1459-abinit-gene-0.29, snap_masked-scaffold5841-abinit-gene-1.30,
snap_masked-scaffold8262-abinit-gene-0.11
